One subsystem of Haecon_GEMv0.2 (haecon-GEM), a genome-scale metabolic model of Haemonchus contortus: 21 reactions and 9 genes.

1. MAR03218, EC 1.3.8.7, 1.3.8.8, 1.3.8.9, 1.3.99.-
   (13Z)-docosenoyl-CoA + FAD -> FADH2 + trans,cis-2,13-docosadienoyl-CoA  (mitochondria)
   Genes: V3C99_001197 or V3C99_013637

2. MAR03219, EC 4.2.1.17
   H2O + trans,cis-2,13-docosadienoyl-CoA -> 3(S)-hydroxy-13-cis-docosenoyl-CoA  (mitochondria)
   Genes: V3C99_005832

3. MAR03220, EC 1.1.1.35, 1.1.1.211
   3(S)-hydroxy-13-cis-docosenoyl-CoA + NAD+ -> 3-oxo-13cis-docosenoyl-CoA + H+ + NADH  (mitochondria)
   Genes: (V3C99_014647 or V3C99_018939) and V3C99_005832 and V3C99_009075

4. MAR03221, EC 2.3.1.16, 1.1.1.211
   3-oxo-13cis-docosenoyl-CoA + CoA -> (11Z)-eicosenoyl-CoA + acetyl-CoA  (mitochondria)
   Genes: V3C99_000507 and V3C99_002456 and V3C99_005832

5. MAR03222, EC 1.3.8.7, 1.3.8.8, 1.3.8.9, 1.3.99.-
   (11Z)-eicosenoyl-CoA + FAD -> FADH2 + trans,cis-2,11-eicosadienoyl-CoA  (mitochondria)
   Genes: V3C99_001197 or V3C99_013637

6. MAR03223, EC 4.2.1.17
   H2O + trans,cis-2,11-eicosadienoyl-CoA -> 3(S)-hydroxy-11-cis-eicosenoyl-CoA  (mitochondria)
   Genes: V3C99_005832

7. MAR03224, EC 1.1.1.35, 1.1.1.211
   3(S)-hydroxy-11-cis-eicosenoyl-CoA + NAD+ -> 3-oxo-11-cis-eicosenoyl-CoA + H+ + NADH  (mitochondria)
   Genes: (V3C99_014647 or V3C99_018939) and V3C99_005832 and V3C99_009075

8. MAR03225, EC 2.3.1.16, 1.1.1.211
   3-oxo-11-cis-eicosenoyl-CoA + CoA -> acetyl-CoA + oleoyl-CoA  (mitochondria)
   Genes: V3C99_000507 and V3C99_002456 and V3C99_005832

9. MAR03226, EC 1.3.8.7, 1.3.8.8, 1.3.8.9, 1.3.99.-
   FAD + oleoyl-CoA -> FADH2 + trans,cis-octadeca-2,9-dienoyl-CoA  (mitochondria)
   Genes: V3C99_001197 or V3C99_013637

10. MAR03227, EC 4.2.1.17
   H2O + trans,cis-octadeca-2,9-dienoyl-CoA -> (S)-3-hydroxyoleyleoyl-CoA  (mitochondria)
   Genes: V3C99_005832

11. MAR03228, EC 1.1.1.35, 1.1.1.211
   (S)-3-hydroxyoleyleoyl-CoA + NAD+ -> 3-oxooleoyl-CoA + H+ + NADH  (mitochondria)
   Genes: (V3C99_014647 or V3C99_018939) and V3C99_005832 and V3C99_009075

12. MAR03229, EC 2.3.1.16, 1.1.1.211
   3-oxooleoyl-CoA + CoA -> 7-hexadecenoyl-CoA + acetyl-CoA  (mitochondria)
   Genes: V3C99_000507 and V3C99_002456 and V3C99_005832

13. MAR03230, EC 1.3.8.7, 1.3.8.8, 1.3.8.9, 1.3.99.-
   7-hexadecenoyl-CoA + FAD -> FADH2 + trans,cis-hexadeca-2,7-dienoyl-CoA  (mitochondria)
   Genes: V3C99_001197 or V3C99_013637
   Evidence: PMID 1047780, 8973539, 11135616

14. MAR03231, EC 4.2.1.17
   H2O + trans,cis-hexadeca-2,7-dienoyl-CoA -> (S)-3-hydroxy-7-hexadecenoyl-CoA  (mitochondria)
   Genes: V3C99_005832
   Evidence: PMID 9920399, 10407780, 9568246, 7923814

15. MAR03232, EC 1.1.1.35, 1.1.1.211
   (S)-3-hydroxy-7-hexadecenoyl-CoA + NAD+ -> 3-oxo-7-hexadecenoyl-CoA + H+ + NADH  (mitochondria)
   Genes: (V3C99_014647 or V3C99_018939) and V3C99_005832 and V3C99_009075
   Evidence: PMID 7923814, 8319713, 11427448, 9920399

16. MAR03233, EC 2.3.1.16, 1.1.1.211
   3-oxo-7-hexadecenoyl-CoA + CoA -> 5-tetradecenoyl-CoA + acetyl-CoA  (mitochondria)
   Genes: V3C99_000507 and V3C99_002456 and V3C99_005832
   Evidence: PMID 7923814, 9920399, 9568246

17. MAR03234, EC 1.3.8.7, 1.3.8.8, 1.3.8.9, 1.3.99.-
   5-tetradecenoyl-CoA + FAD -> FADH2 + trans,cis-myristo-2,5-dienoyl-CoA  (mitochondria)
   Genes: V3C99_001197 or V3C99_013637
   Evidence: PMID 1047780, 8973539, 11135616

18. MAR03235, EC 4.2.1.17
   H2O + trans,cis-myristo-2,5-dienoyl-CoA -> cis-(3S)-hydroxytetradec-5-enoyl-CoA  (mitochondria)
   Genes: V3C99_005832
   Evidence: PMID 9568246, 7923814, 9920399, 10407780

19. MAR03236, EC 1.1.1.35, 1.1.1.211
   cis-(3S)-hydroxytetradec-5-enoyl-CoA + NAD+ -> 3-oxomyrist-5-enoyl-CoA + H+ + NADH  (mitochondria)
   Genes: (V3C99_014647 or V3C99_018939) and V3C99_005832 and V3C99_009075
   Evidence: PMID 8319713, 11427448, 9920399, 7923814

20. MAR03237, EC 2.3.1.16, 1.1.1.211
   3-oxomyrist-5-enoyl-CoA + CoA -> (3Z)-dodecenoyl-CoA + acetyl-CoA  (mitochondria)
   Genes: V3C99_000507 and V3C99_002456 and V3C99_005832
   Evidence: PMID 9920399, 9568246, 7923814

21. 3-cis-Dodecenoyl-CoA delta3-cis-delta2-trans-isomerase, EC 5.3.3.8, 5.3.3.-
   (2E)-dodecenoyl-CoA <-> (3Z)-dodecenoyl-CoA  (mitochondria)
   Genes: V3C99_013502
   Evidence: PMID 8486162

Subsystem: Beta oxidation of unsaturated fatty acids (n-9) (mitochondrial)